A KEGG organism pathway
Organism: Pistricoccus aurantiacus (Prokaryotes > Bacteria > other Gammaproteobacteria > Pistricoccus)
The steps and any description are KEGG's general ones. This genome's genes are matched to them by orthology.

[Genes]
- FGL86_02630: 16S ribosomal RNA [K01977]
- FGL86_05160: 16S ribosomal RNA [K01977]
- FGL86_07030: 16S ribosomal RNA [K01977]
- FGL86_15790: 16S ribosomal RNA [K01977]
- FGL86_02615: 23S ribosomal RNA [K01980]
- FGL86_05175: 23S ribosomal RNA [K01980]
- FGL86_07045: 23S ribosomal RNA [K01980]
- FGL86_15785: 23S ribosomal RNA [K01980]
- rrf (FGL86_02610): 5S ribosomal RNA [K01985]
- rrf (FGL86_05180): 5S ribosomal RNA [K01985]
- rrf (FGL86_07050): 5S ribosomal RNA [K01985]
- rrf (FGL86_15780): 5S ribosomal RNA [K01985]
- FGL86_12020: 30S ribosomal protein S1 [K02945]
- rpsB (FGL86_06635): 30S ribosomal protein S2 [K02967]
- rpsC (FGL86_02450): 30S ribosomal protein S3 [K02982]
- rpsD (FGL86_02360): 30S ribosomal protein S4 [K02986]
- FGL86_02395: 30S ribosomal protein S5 [K02988]
- rpsF (FGL86_08250): 30S ribosomal protein S6 [K02990]
- rpsG (FGL86_02500): 30S ribosomal protein S7 [K02992]
- rpsH (FGL86_02410): 30S ribosomal protein S8 [K02994]
- rpsI (FGL86_14685): 30S ribosomal protein S9 [K02996]
- rpsJ (FGL86_02485): 30S ribosomal protein S10 [K02946]
- rpsK (FGL86_02365): 30S ribosomal protein S11 [K02948]
- rpsL (FGL86_02505): 30S ribosomal protein S12 [K02950]
- rpsM (FGL86_02370): 30S ribosomal protein S13 [K02952]
- rpsN (FGL86_02415): 30S ribosomal protein S14 [K02954]
- rpsO (FGL86_05400): 30S ribosomal protein S15 [K02956]
- rpsP (FGL86_07715): 30S ribosomal protein S16 [K02959]
- rpsQ (FGL86_02435): 30S ribosomal protein S17 [K02961]
- rpsR (FGL86_08255): 30S ribosomal protein S18 [K02963]
- rpsS (FGL86_02460): 30S ribosomal protein S19 [K02965]
- rpsT (FGL86_06905): 30S ribosomal protein S20 [K02968]
- rpsU (FGL86_08525): 30S ribosomal protein S21 [K02970]
- rplA (FGL86_02530): 50S ribosomal protein L1 [K02863]
- rplB (FGL86_02465): 50S ribosomal protein L2 [K02886]
- rplC (FGL86_02480): 50S ribosomal protein L3 [K02906]
- rplD (FGL86_02475): 50S ribosomal protein L4 [K02926]
- rplE (FGL86_02420): 50S ribosomal protein L5 [K02931]
- rplF (FGL86_02405): 50S ribosomal protein L6 [K02933]
- rplI (FGL86_08265): 50S ribosomal protein L9 [K02939]
- rplJ (FGL86_02525): 50S ribosomal protein L10 [K02864]
- rplK (FGL86_02535): 50S ribosomal protein L11 [K02867]
- rplL (FGL86_02520): 50S ribosomal protein L7/L12 [K02935]
- rplM (FGL86_14690): 50S ribosomal protein L13 [K02871]
- rplN (FGL86_02430): 50S ribosomal protein L14 [K02874]
- rplO (FGL86_02385): 50S ribosomal protein L15 [K02876]
- rplP (FGL86_02445): 50S ribosomal protein L16 [K02878]
- rplQ (FGL86_02350): 50S ribosomal protein L17 [K02879]
- FGL86_02400: 50S ribosomal protein L18 [K02881]
- FGL86_07730: 50S ribosomal protein L19 [K02884]
- rplT (FGL86_13020): 50S ribosomal protein L20 [K02887]
- rplU (FGL86_06885): 50S ribosomal protein L21 [K02888]
- FGL86_02455: 50S ribosomal protein L22 [K02890]
- FGL86_02470: 50S ribosomal protein L23 [K02892]
- rplX (FGL86_02425): 50S ribosomal protein L24 [K02895]
- FGL86_14960: 50S ribosomal protein L25/general stress protein Ctc [K02897]
- FGL86_06890: 50S ribosomal protein L27 [K02899]
- rpmB (FGL86_06490): 50S ribosomal protein L28 [K02902]
- rpmC (FGL86_02440): 50S ribosomal protein L29 [K02904]
- rpmD (FGL86_02390): 50S ribosomal protein L30 [K02907]
- rpmE (FGL86_02045): 50S ribosomal protein L31 [K02909]
- rpmF (FGL86_14435): 50S ribosomal protein L32 [K02911]
- rpmG (FGL86_06495): 50S ribosomal protein L33 [K02913]
- FGL86_04265: 50S ribosomal protein L34 [K02914]
- rpmI (FGL86_13015): 50S ribosomal protein L35 [K02916]
- rpmJ (FGL86_02375): 50S ribosomal protein L36 [K02919]

Name of this pathway: Ribosome - Pistricoccus aurantiacus
KEGG pathway paur03010
Class: Genetic Information Processing > Translation
